LOC_Os09g01960 targets
Oryza sativa Japonica Group, PlantRegMap

Genes with the motif in their promoter (1051):
LOC_Os01g58022, LOC_Os12g20324, LOC_Os02g51570, LOC_Os05g13940, LOC_Os02g29070, LOC_Os05g34840, LOC_Os07g01930, LOC_Os03g12390, LOC_Os09g14390, LOC_Os05g27230, LOC_Os12g36770, LOC_Os10g15220, LOC_Os10g37680, LOC_Os06g29310, LOC_Os11g45610, LOC_Os12g05280, LOC_Os07g01590, LOC_Os12g33730, LOC_Os05g11550, LOC_Os05g18890, LOC_Os12g37310, LOC_Os08g10690, LOC_Os10g18520, LOC_Os05g25210, LOC_Os06g49200,
LOC_Os03g47880, LOC_Os07g45630, LOC_Os01g14030, LOC_Os11g10000, LOC_Os03g29350, LOC_Os03g38100, LOC_Os10g42240, LOC_Os02g39170, LOC_Os01g07900, LOC_Os03g06220, LOC_Os06g13220, LOC_Os07g05240, LOC_Os02g42910, LOC_Os03g04320, LOC_Os05g20430, ChrUn.fgenesh.gene.22, LOC_Os02g18400, LOC_Os09g17990, LOC_Os06g20330, LOC_Os11g04440, LOC_Os08g40200, LOC_Os07g23040, LOC_Os10g29560, LOC_Os03g41050, LOC_Os07g16970,
LOC_Os08g35130, LOC_Os08g08970, LOC_Os06g39060, LOC_Os01g22820, LOC_Os02g42610, LOC_Os01g36780, LOC_Os08g06450, LOC_Os03g38900, LOC_Os05g12240, LOC_Os11g03180, LOC_Os12g12854, LOC_Os11g07440, LOC_Os01g69970, LOC_Os04g31320, LOC_Os03g16430, LOC_Os10g18084, LOC_Os06g18970, LOC_Os06g02880, LOC_Os07g40630, LOC_Os02g25180, LOC_Os08g38740, LOC_Os12g13610, LOC_Os03g18090, LOC_Os05g12030, LOC_Os07g05230,
LOC_Os03g18180, LOC_Os03g12064, LOC_Os07g47210, LOC_Os01g31650, LOC_Os06g20980, LOC_Os03g39460, LOC_Os05g24990, LOC_Os04g56830, LOC_Os04g31820, LOC_Os09g25250, LOC_Os08g14790, LOC_Os08g23700, LOC_Os06g15090, LOC_Os07g42490, LOC_Os08g32170, LOC_Os11g37910, LOC_Os05g13610, LOC_Os04g36590, LOC_Os02g42050, LOC_Os06g44030, LOC_Os10g38196, LOC_Os02g49530, LOC_Os04g06960, LOC_Os02g06420, LOC_Os09g10340,
LOC_Os01g65210, LOC_Os08g15940, LOC_Os07g48190, LOC_Os08g10570, LOC_Os03g14550, LOC_Os11g26160, LOC_Os07g28930, LOC_Os12g26280, LOC_Os11g10400, LOC_Os11g03600, LOC_Os07g31610, LOC_Os03g09300, LOC_Os12g35290, LOC_Os06g17130, LOC_Os01g61520, LOC_Os12g23560, LOC_Os01g59770, LOC_Os08g26510, LOC_Os10g40100, LOC_Os04g52220, LOC_Os02g53400, LOC_Os05g46780, LOC_Os08g37456, LOC_Os02g01010, LOC_Os01g02070,
LOC_Os07g42600, LOC_Os04g45130, LOC_Os08g29680, LOC_Os06g09340, LOC_Os09g31350, LOC_Os01g61220, LOC_Os06g22780, LOC_Os07g25430, LOC_Os09g15430, LOC_Os01g32350, LOC_Os03g33580, LOC_Os06g18870, LOC_Os06g30560, LOC_Os12g04170, LOC_Os12g41600, LOC_Os04g16896, LOC_Os11g43560, LOC_Os09g28920, LOC_Os01g03680, LOC_Os03g27730, LOC_Os12g44070, LOC_Os02g10160, LOC_Os03g11710, LOC_Os03g48230, LOC_Os12g31710,
LOC_Os11g04690, LOC_Os01g35789, LOC_Os02g25650, LOC_Os12g15130, LOC_Os03g30970, LOC_Os12g07910, LOC_Os01g44950, LOC_Os04g26630, LOC_Os10g09850, LOC_Os03g16140, LOC_Os07g29290, LOC_Os02g12460, LOC_Os07g32050, LOC_Os02g26404, LOC_Os11g45620, LOC_Os08g05140, LOC_Os05g30720, LOC_Os05g11090, LOC_Os02g54290, LOC_Os11g29350, LOC_Os01g38359, LOC_Os09g22490, LOC_Os04g48250, LOC_Os04g11100, LOC_Os01g18730,
LOC_Os11g22360, LOC_Os09g27930, LOC_Os10g13410, LOC_Os01g22030, LOC_Os09g11700, LOC_Os08g21300, LOC_Os04g27500, LOC_Os08g38670, LOC_Os07g31920, LOC_Os03g46420, LOC_Os06g40740, LOC_Os04g34870, LOC_Os01g48480, LOC_Os02g51310, LOC_Os10g14830, LOC_Os09g39420, LOC_Os01g38580, LOC_Os02g47880, LOC_Os12g19150, LOC_Os07g46570, LOC_Os03g09180, LOC_Os09g08620, LOC_Os03g12210, LOC_Os07g46560, LOC_Os08g08780,
LOC_Os02g27940, LOC_Os10g08530, LOC_Os01g21340, LOC_Os01g74520, LOC_Os03g27780, LOC_Os07g48350, LOC_Os10g20830, LOC_Os08g34200, LOC_Os11g44220, LOC_Os01g31440, LOC_Os08g30100, LOC_Os04g10970, LOC_Os01g66340, LOC_Os11g08720, LOC_Os02g40760, LOC_Os04g38630, LOC_Os09g36710, LOC_Os09g29840, LOC_Os02g18410, LOC_Os06g40710, LOC_Os06g35130, LOC_Os07g36730, LOC_Os02g10670, LOC_Os09g32960, LOC_Os11g34640,
LOC_Os05g46890, LOC_Os08g29220, LOC_Os11g41490, LOC_Os07g06080, LOC_Os02g34910, LOC_Os03g06700, LOC_Os04g14350, LOC_Os04g01460, LOC_Os06g07160, LOC_Os03g18770, LOC_Os02g18630, LOC_Os04g44880, LOC_Os10g03420, LOC_Os01g46690, LOC_Os12g02050, LOC_Os02g31950, LOC_Os06g04640, LOC_Os02g52970, ChrSy.fgenesh.gene.61, LOC_Os05g49250, LOC_Os05g13650, LOC_Os10g41770, LOC_Os01g09350, LOC_Os05g23620, LOC_Os07g43720,
LOC_Os11g37480, LOC_Os10g11110, LOC_Os06g49810, LOC_Os10g01200, LOC_Os01g56040, LOC_Os01g07400, LOC_Os07g45450, LOC_Os03g06180, LOC_Os01g40920, LOC_Os04g02500, LOC_Os05g34120, LOC_Os06g46050, LOC_Os01g25060, LOC_Os02g51350, LOC_Os02g18770, LOC_Os01g04380, LOC_Os04g01980, LOC_Os08g07030, LOC_Os02g35760, LOC_Os04g35160, LOC_Os05g08820, LOC_Os02g49060, LOC_Os03g50644, LOC_Os04g26120, LOC_Os12g41120,
LOC_Os11g31950, LOC_Os09g26240, LOC_Os12g42470, LOC_Os08g03620, LOC_Os02g27740, LOC_Os02g20990, LOC_Os05g46790, LOC_Os04g34840, LOC_Os11g27920, LOC_Os09g35620, LOC_Os06g08154, LOC_Os12g02589, LOC_Os09g15090, LOC_Os04g44260, LOC_Os03g53070, LOC_Os11g06320, LOC_Os01g12640, LOC_Os03g03800, LOC_Os12g35680, LOC_Os08g30940, LOC_Os05g51300, LOC_Os05g14540, LOC_Os02g17250, LOC_Os11g36350, LOC_Os02g34310,
LOC_Os12g05730, LOC_Os01g10020, LOC_Os07g16770, LOC_Os02g48400, LOC_Os02g19280, LOC_Os01g53450, LOC_Os06g21930, LOC_Os02g36700, LOC_Os08g22760, LOC_Os02g08100, LOC_Os11g44180, LOC_Os12g33470, LOC_Os04g31524, LOC_Os06g02870, LOC_Os12g15150, LOC_Os09g27920, LOC_Os01g55590, LOC_Os07g14350, LOC_Os06g36030, LOC_Os08g04620, LOC_Os06g17730, LOC_Os02g44730, KIN7J, LOC_Os06g36010, LOC_Os08g44070,
LOC_Os12g42950, LOC_Os07g44170, LOC_Os04g25220, LOC_Os01g53380, LOC_Os01g09950, LOC_Os06g01190, LOC_Os09g29284, LOC_Os01g60760, LOC_Os07g29240, LOC_Os04g18690, LOC_Os05g38310, LOC_Os12g04850, LOC_Os05g43020, LOC_Os10g08390, LOC_Os03g37900, LOC_Os10g02910, LOC_Os12g34300, LOC_Os06g15400, LOC_Os11g14890, LOC_Os10g19180, LOC_Os06g13290, LOC_Os03g56710, LOC_Os07g23270, LOC_Os01g50450, LOC_Os07g37250,
LOC_Os08g29350, LOC_Os03g27290, LOC_Os07g04490, LOC_Os11g40315, LOC_Os12g38880, LOC_Os01g50530, LOC_Os03g15130, LOC_Os01g28510, LOC_Os10g33050, LOC_Os08g28940, LOC_Os07g37700, LOC_Os05g23220, LOC_Os06g34970, LOC_Os01g09310, LOC_Os01g18320, LOC_Os10g23120, LOC_Os03g34102, LOC_Os08g28390, LOC_Os03g44050, LOC_Os12g24300, LOC_Os04g22850, LOC_Os12g12490, LOC_Os06g33759, LOC_Os02g06690, LOC_Os04g57250,
LOC_Os09g03370, LOC_Os01g63800, LOC_Os12g33520, LOC_Os02g33170, LOC_Os05g36160, LOC_Os07g38170, LOC_Os04g50208, LOC_Os10g07558, LOC_Os06g10940, LOC_Os10g40520, LOC_Os11g36880, LOC_Os11g36360, LOC_Os05g15390, LOC_Os01g35830, LOC_Os02g57150, LOC_Os08g10880, LOC_Os08g31470, LOC_Os02g36310, LOC_Os11g22480, LOC_Os10g21244, LOC_Os06g02220, LOC_Os01g04680, LOC_Os05g16360, LOC_Os05g23490, LOC_Os12g38430,
LOC_Os05g05530, LOC_Os09g04990, LOC_Os02g48150, LOC_Os06g34010, LOC_Os11g11390, LOC_Os03g03890, LOC_Os04g03840, LOC_Os01g28970, LOC_Os04g11450, LOC_Os06g27630, LOC_Os06g14770, LOC_Os07g16170, LOC_Os07g28644, LOC_Os06g47940, LOC_Os01g20200, LOC_Os02g49810, LOC_Os08g21500, LOC_Os04g58770, LOC_Os01g21060, LOC_Os02g30640, LOC_Os07g39650, LOC_Os10g03380, LOC_Os11g43460, LOC_Os04g10370, LOC_Os03g14580,
LOC_Os05g30530, LOC_Os03g20640, LOC_Os07g13090, LOC_Os02g37340, LOC_Os01g60770, LOC_Os05g17920, LOC_Os03g45344, LOC_Os12g23480, LOC_Os03g21020, LOC_Os06g08650, LOC_Os02g50000, LOC_Os06g06940, LOC_Os10g31950, LOC_Os02g54690, LOC_Os05g32250, LOC_Os11g18820, LOC_Os02g10880, LOC_Os09g14019, LOC_Os10g11830, LOC_Os08g39170, LOC_Os10g40710, LOC_Os08g08860, LOC_Os01g12320, LOC_Os05g23255, LOC_Os03g18729,
LOC_Os07g44940, LOC_Os09g04140, LOC_Os05g39120, LOC_Os11g09940, LOC_Os09g24590, ChrSy.fgenesh.gene.67, LOC_Os01g49760, LOC_Os04g23600, LOC_Os07g46470, LOC_Os06g38830, LOC_Os08g40500, LOC_Os10g32010, LOC_Os08g12820, LOC_Os01g44140, LOC_Os09g12630, LOC_Os08g34760, LOC_Os11g03794, LOC_Os03g24610, LOC_Os01g04130, LOC_Os03g50830, LOC_Os05g24540, LOC_Os03g63160, LOC_Os11g38959, LOC_Os11g08980, LOC_Os06g20370,
LOC_Os04g35520, LOC_Os08g12460, LOC_Os04g11700, LOC_Os04g33930, LOC_Os06g38330, LOC_Os11g08900, LOC_Os08g35760, LOC_Os04g37450, LOC_Os01g10380, LOC_Os04g10924, LOC_Os11g27799, LOC_Os12g08070, LOC_Os01g22530, LOC_Os05g33390, LOC_Os07g15790, LOC_Os03g11790, LOC_Os01g13500, LOC_Os02g12890, LOC_Os06g42100, LOC_Os07g09190, LOC_Os09g25830, LOC_Os09g11400, LOC_Os08g15236, LOC_Os09g27690, LOC_Os01g35710,
LOC_Os11g40564, LOC_Os05g25940, LOC_Os09g15870, LOC_Os03g14860, LOC_Os12g08530, LOC_Os07g48229, LOC_Os06g04880, LOC_Os10g05560, LOC_Os08g31350, LOC_Os03g39390, LOC_Os02g40260, LOC_Os05g25430, LOC_Os10g31030, LOC_Os04g17540, LOC_Os07g16810, LOC_Os06g13960, LOC_Os02g16760, LOC_Os10g42320, LOC_Os05g37690, LOC_Os12g24260, LOC_Os10g10320, LOC_Os02g33630, LOC_Os05g49920, LOC_Os06g47540, LOC_Os01g07200,
LOC_Os03g05040, LOC_Os01g22540, LOC_Os03g24080, LOC_Os07g36790, LOC_Os11g45924, LOC_Os09g03530, LOC_Os07g45320, LOC_Os10g10630, LOC_Os01g24750, LOC_Os09g28820, LOC_Os10g41070, LOC_Os01g37325, LOC_Os05g18680, LOC_Os03g18779, LOC_Os06g13999, LOC_Os08g21290, LOC_Os12g13230, LOC_Os09g24250, LOC_Os07g18030, LOC_Os08g14580, LOC_Os01g13160, LOC_Os05g16250, LOC_Os01g63890, LOC_Os04g36550, LOC_Os09g26790,
LOC_Os09g23399, LOC_Os03g39330, LOC_Os05g38020, LOC_Os10g01510, LOC_Os07g40820, LOC_Os01g26150, LOC_Os09g32660, LOC_Os01g33762, LOC_Os02g39180, LOC_Os03g48850, LOC_Os09g39720, LOC_Os06g14870, LOC_Os04g02690, LOC_Os01g10160, LOC_Os03g57980, LOC_Os12g09455, LOC_Os07g04220, LOC_Os02g02020, LOC_Os02g29320, LOC_Os07g49280, LOC_Os11g01760, LOC_Os09g23690, LOC_Os05g03030, LOC_Os05g51720, LOC_Os07g03820,
LOC_Os07g15870, LOC_Os01g12110, LOC_Os05g11110, LOC_Os02g28130, LOC_Os04g32250, LOC_Os02g24586, LOC_Os05g09060, LOC_Os04g53660, LOC_Os01g22850, LOC_Os04g43750, LOC_Os05g08130, LOC_Os12g44320, LOC_Os04g58520, LOC_Os02g29880, LOC_Os06g20390, LOC_Os05g31530, LOC_Os06g36180, LOC_Os02g46180, LOC_Os08g24182, LOC_Os12g19420, LOC_Os01g11370, LOC_Os06g28340, LOC_Os05g31510, LOC_Os05g14820, LOC_Os01g45820,
LOC_Os06g05920, LOC_Os05g04750, LOC_Os10g24730, LOC_Os01g36120, LOC_Os02g32814, LOC_Os07g04740, LOC_Os08g07800, LOC_Os09g04210, LOC_Os02g47850, LOC_Os09g06400, LOC_Os06g15660, LOC_Os08g41840, LOC_Os11g38080, LOC_Os01g26940, LOC_Os03g22190, LOC_Os06g34540, LOC_Os02g34520, LOC_Os10g25660, LOC_Os07g12250, LOC_Os02g33980, LOC_Os02g22330, LOC_Os06g14170, LOC_Os09g11480, LOC_Os04g09670, LOC_Os07g04410,
LOC_Os04g58080, LOC_Os02g50870, LOC_Os04g54450, LOC_Os11g08889, LOC_Os03g39129, LOC_Os12g06030, LOC_Os03g07800, LOC_Os06g27410, LOC_Os03g30020, LOC_Os01g51010, LOC_Os01g69130, LOC_Os05g39130, LOC_Os05g13640, LOC_Os12g33500, LOC_Os07g28280, LOC_Os09g13530, LOC_Os04g04980, LOC_Os03g30810, LOC_Os01g03510, LOC_Os02g35910, LOC_Os07g26420, LOC_Os02g24850, LOC_Os04g08590, LOC_Os02g19640, LOC_Os02g17520,
LOC_Os02g10170, LOC_Os02g55610, LOC_Os04g34350, LOC_Os10g42170, LOC_Os08g21830, LOC_Os05g46710, LOC_Os07g28400, LOC_Os01g28520, LOC_Os05g04710, LOC_Os06g43680, LOC_Os12g30320, LOC_Os01g45450, LOC_Os04g22390, LOC_Os01g58230, LOC_Os10g11600, LOC_Os09g25510, LOC_Os08g07510, LOC_Os04g11900, LOC_Os07g05820, LOC_Os09g26710, LOC_Os03g11720, LOC_Os12g14640, LOC_Os03g53790, LOC_Os05g33680, LOC_Os11g47530,
LOC_Os03g40020, LOC_Os07g05600, LOC_Os02g06450, LOC_Os01g26070, LOC_Os12g16380, LOC_Os01g26000, LOC_Os02g56620, LOC_Os07g13020, LOC_Os06g36930, LOC_Os02g06960, LOC_Os12g05270, LOC_Os07g28690, LOC_Os10g04800, KIN14H, LOC_Os01g62620, LOC_Os04g01470, LOC_Os07g06410, LOC_Os03g16500, LOC_Os10g31820, LOC_Os07g15400, LOC_Os06g27540, LOC_Os10g31980, LOC_Os01g57430, LOC_Os07g46700, LOC_Os07g24992,
LOC_Os06g36490, LOC_Os09g32560, LOC_Os04g55520, LOC_Os06g48270, LOC_Os01g52460, LOC_Os08g02220, LOC_Os01g63180, LOC_Os05g25800, LOC_Os06g17720, LOC_Os07g37420, LOC_Os10g39990, LOC_Os05g06760, LOC_Os04g56620, LOC_Os09g09370, LOC_Os09g05120, LOC_Os03g23935, LOC_Os05g14050, LOC_Os04g19010, LOC_Os09g06790, LOC_Os02g05210, LOC_Os04g03640, LOC_Os08g03600, LOC_Os01g24230, LOC_Os01g41310, LOC_Os02g35780,
LOC_Os03g50300, LOC_Os03g20630, LOC_Os04g09460, LOC_Os01g09140, LOC_Os11g36550, LOC_Os07g48180, LOC_Os03g48225, LOC_Os11g07450, LOC_Os06g28960, LOC_Os04g40380, LOC_Os02g32360, LOC_Os02g12410, LOC_Os09g07340, LOC_Os06g10360, LOC_Os06g25030, LOC_Os06g14324, LOC_Os02g47140, LOC_Os06g16760, LOC_Os04g41820, LOC_Os07g37640, LOC_Os09g29850, LOC_Os03g35894, LOC_Os01g74250, LOC_Os11g40230, LOC_Os05g06970,
LOC_Os02g08150, LOC_Os03g19000, LOC_Os08g22180, LOC_Os05g10920, LOC_Os07g16820, LOC_Os08g26390, LOC_Os05g27970, LOC_Os07g19220, LOC_Os11g05630, LOC_Os06g05960, LOC_Os11g08729, LOC_Os07g08570, LOC_Os05g28250, LOC_Os03g08590, LOC_Os12g04370, LOC_Os12g22080, LOC_Os06g33790, LOC_Os04g26320, LOC_Os01g32160, LOC_Os02g34460, LOC_Os10g07548, LOC_Os02g40720, LOC_Os03g09190, LOC_Os03g59730, LOC_Os09g19150,
LOC_Os01g04760, LOC_Os04g45080, LOC_Os09g11750, LOC_Os03g01830, LOC_Os10g36610, LOC_Os08g08090, LOC_Os12g37720, LOC_Os06g33130, LOC_Os06g20560, LOC_Os05g11380, LOC_Os11g26150, LOC_Os02g46260, LOC_Os06g23990, LOC_Os12g33690, LOC_Os01g49720, LOC_Os11g44960, LOC_Os05g10750, LOC_Os04g36890, LOC_Os06g20740, LOC_Os02g37630, LOC_Os02g11750, LOC_Os07g25460, LOC_Os04g54720, LOC_Os12g38230, LOC_Os03g15260,
LOC_Os05g35900, LOC_Os02g03470, LOC_Os03g47410, LOC_Os09g25880, LOC_Os12g35260, LOC_Os06g28570, LOC_Os02g45610, LOC_Os12g32980, LOC_Os02g29980, LOC_Os12g25850, LOC_Os04g24750, LOC_Os03g60410, LOC_Os12g08740, LOC_Os08g38050, LOC_Os07g47930, LOC_Os02g17030, LOC_Os02g35820, LOC_Os02g13140, LOC_Os11g45600, LOC_Os01g21050, LOC_Os11g19110, LOC_Os09g20120, LOC_Os02g17790, LOC_Os03g04490, LOC_Os10g32372,
LOC_Os10g02500, LOC_Os05g21200, LOC_Os08g16870, LOC_Os02g13630, LOC_Os02g51880, LOC_Os01g34140, LOC_Os07g20620, LOC_Os07g09700, LOC_Os07g05700, LOC_Os12g37660, LOC_Os03g12590, LOC_Os03g40030, LOC_Os10g05150, LOC_Os01g41110, LOC_Os07g44004, LOC_Os10g35370, LOC_Os10g07578, LOC_Os11g47740, LOC_Os01g07490, LOC_Os01g26280, LOC_Os02g55220, LOC_Os06g16290, LOC_Os01g29730, LOC_Os08g19170, LOC_Os10g40780,
LOC_Os03g63590, LOC_Os01g32150, LOC_Os06g43650, LOC_Os10g18660, LOC_Os12g10200, LOC_Os09g21710, LOC_Os07g13420, LOC_Os06g10450, LOC_Os09g14670, LOC_Os08g33010, LOC_Os06g24780, LOC_Os08g03450, LOC_Os10g33490, LOC_Os12g32810, LOC_Os11g21990, LOC_Os02g36820, LOC_Os05g37100, LOC_Os10g16920, LOC_Os04g26100, LOC_Os01g53770, LOC_Os03g21490, LOC_Os11g39490, LOC_Os01g61590, LOC_Os01g13760, LOC_Os05g05500,
LOC_Os11g32200, LOC_Os07g42290, LOC_Os06g14540, LOC_Os06g49330, LOC_Os07g47580, LOC_Os08g15322, LOC_Os03g61600, LOC_Os08g10560, LOC_Os01g08060, LOC_Os09g12190, LOC_Os08g03825, LOC_Os03g06190, LOC_Os12g38420, LOC_Os08g41560, LOC_Os08g37920, LOC_Os12g38130, LOC_Os04g11030, LOC_Os11g20770, LOC_Os07g22120, LOC_Os12g19100, LOC_Os04g16745, LOC_Os04g24180, LOC_Os03g18670, LOC_Os01g55130, LOC_Os06g36310,
LOC_Os08g21950, LOC_Os06g17410, LOC_Os03g60524, LOC_Os03g28110, LOC_Os01g15979, LOC_Os08g20110, LOC_Os05g19530, LOC_Os04g20880, LOC_Os07g38020, LOC_Os01g63340, LOC_Os06g34290, LOC_Os02g44250, LOC_Os08g38890, LOC_Os11g10930, LOC_Os01g12150, LOC_Os07g04400, LOC_Os04g52840, LOC_Os02g14410, LOC_Os04g21580, LOC_Os01g34950, LOC_Os10g09630, LOC_Os03g18890, LOC_Os08g31730, LOC_Os10g32700, LOC_Os01g64710,
LOC_Os02g49480, LOC_Os03g25270, LOC_Os02g29310, LOC_Os02g43860, LOC_Os10g33250, LOC_Os01g02720, LOC_Os12g41650, LOC_Os06g35980, LOC_Os11g24800, LOC_Os11g24080, LOC_Os03g42464, LOC_Os04g29450, LOC_Os02g27730, LOC_Os01g64820, LOC_Os05g28190, LOC_Os09g06580, LOC_Os08g18180, LOC_Os09g34920, LOC_Os01g60050, LOC_Os05g22750, LOC_Os06g08970, LOC_Os01g35320, LOC_Os04g40910, LOC_Os05g50660, LOC_Os03g56170,
LOC_Os06g45330, LOC_Os04g29380, LOC_Os03g21000, LOC_Os09g06210, LOC_Os08g23880, LOC_Os03g61610, LOC_Os02g01240, LOC_Os03g49070, LOC_Os04g10110, LOC_Os07g12550, LOC_Os08g39430, LOC_Os01g37740, LOC_Os06g39760, LOC_Os01g01140, LOC_Os12g37730, LOC_Os01g38640, LOC_Os09g32130, LOC_Os03g62870, LOC_Os02g33590, LOC_Os03g12850, LOC_Os04g03970, LOC_Os01g18300, LOC_Os03g25040, LOC_Os08g28470, LOC_Os08g30830,
LOC_Os09g06820, LOC_Os08g42610, LOC_Os03g59110, LOC_Os02g01245, LOC_Os09g06340, LOC_Os07g17990, LOC_Os12g44370, LOC_Os02g50610, LOC_Os12g17680, LOC_Os08g14800, LOC_Os10g25320, LOC_Os01g31160, LOC_Os10g10744, LOC_Os05g35240, LOC_Os02g19530, LOC_Os07g22920, LOC_Os08g30820, LOC_Os01g28980, LOC_Os08g04000, LOC_Os03g36550, LOC_Os01g68420, LOC_Os11g47700, LOC_Os07g02300, LOC_Os01g43710, LOC_Os05g09490,
LOC_Os03g03120, LOC_Os11g28360, LOC_Os05g27749, LOC_Os03g14790, LOC_Os06g43090, LOC_Os03g24090, LOC_Os08g06460, LOC_Os12g19030, LOC_Os10g05610, LOC_Os09g36640, LOC_Os12g19820, LOC_Os03g11510, LOC_Os05g38780, LOC_Os03g19610, LOC_Os04g14430, LOC_Os10g27274, LOC_Os08g30070, LOC_Os03g06600, LOC_Os03g02110, LOC_Os03g10800, LOC_Os10g38238, LOC_Os05g29730, LOC_Os02g24050, LOC_Os03g06530, LOC_Os03g15070,
LOC_Os04g12380, LOC_Os04g47770, LOC_Os04g47190, LOC_Os02g22790, LOC_Os07g48480, LOC_Os01g22230, LOC_Os08g04540, LOC_Os08g41489, LOC_Os04g14380, LOC_Os01g14080, LOC_Os02g50060, LOC_Os01g73450, LOC_Os02g47470, LOC_Os07g23190, LOC_Os04g14340, LOC_Os08g02810, LOC_Os01g08390, LOC_Os12g10560, LOC_Os02g58670, LOC_Os04g03630, LOC_Os09g16520, LOC_Os03g55645, LOC_Os04g55790, LOC_Os11g43750, LOC_Os07g36090,
LOC_Os01g40780
